Phenylalanine, tyrosine and tryptophan biosynthesis - Trachemys scripta elegans (red-eared slider)
KEGG pathway tst00400
Organism: Trachemys scripta elegans (red-eared slider) (Eukaryotes > Animals > Reptiles > Testudines)
Genes are placed on KEGG's reference pathway by orthology. The organism may not use every step.
Class: Metabolism > Amino acid metabolism

## Reactions
- Phenylpyruvate <=> L-Phenylalanine. L-Phenylalanine + 2-Oxoglutarate <=> Phenylpyruvate + L-Glutamate (R00694, EC 2.6.1.1, 2.6.1.5). Catalysed by tyrosine aminotransferase: TAT (117886654); aspartate aminotransferase, cytoplasmic: GOT1L1 (117871776), GOT1 (117880213); aspartate aminotransferase, mitochondrial: GOT2 (117886862).
- 3-(4-Hydroxyphenyl)pyruvate <=> L-Tyrosine. L-Tyrosine + 2-Oxoglutarate <=> 3-(4-Hydroxyphenyl)pyruvate + L-Glutamate (R00734, EC 2.6.1.1, 2.6.1.5). Catalysed by tyrosine aminotransferase: TAT; aspartate aminotransferase, cytoplasmic: GOT1L1, GOT1; aspartate aminotransferase, mitochondrial: GOT2.
- L-Phenylalanine => Phenylpyruvate. L-Phenylalanine + H2O + Oxygen <=> Phenylpyruvate + Ammonia + Hydrogen peroxide (R00689, EC 1.4.3.2). Catalysed by L-amino-acid oxidase: 117887160, 117887178, 117887179, 117887181, 117887215.
- L-Phenylalanine => L-Tyrosine. Tetrahydrobiopterin + L-Phenylalanine + Oxygen <=> Dihydrobiopterin + L-Tyrosine + H2O (R01795, EC 1.14.16.1). Catalysed by phenylalanine-4-hydroxylase: PAH (117881438).
- L-Tyrosine => 3-(4-Hydroxyphenyl)pyruvate. L-Tyrosine + H2O + Oxygen <=> 3-(4-Hydroxyphenyl)pyruvate + Ammonia + Hydrogen peroxide (R00729, EC 1.4.3.2). Catalysed by L-amino-acid oxidase: 117887160, 117887178, 117887179, 117887181, 117887215.
